Pathway: Butanoate metabolism - Methanocaldococcus vulcanius
KEGG pathway mvu00650
Organism: Methanocaldococcus vulcanius (Prokaryotes > Archaea > Methanobacteriota > Methanocaldococcus)
Projected from a reference pathway through KEGG orthologs, so not all of it need apply to this organism.
Class: Metabolism > Carbohydrate metabolism

Reactions:
  Acetyl-CoA <=> Acetoacetyl-CoA. 2 Acetyl-CoA <=> CoA + Acetoacetyl-CoA (R00238, EC 2.3.1.9). Catalysed by acetyl-CoA C-acetyltransferase: Metvu_0550.
  Acetoacetyl-CoA + Acetyl-CoA => (S)-3-Hydroxy-3-methylglutaryl-CoA. (S)-3-Hydroxy-3-methylglutaryl-CoA + CoA <=> Acetyl-CoA + H2O + Acetoacetyl-CoA (R01978, EC 2.3.3.10). Catalysed by hydroxymethylglutaryl-CoA synthase: Metvu_0549.
  Pyruvate => (S)-2-Acetolactate. (S)-2-Acetolactate + CO2 <=> 2 Pyruvate (R00226, EC 2.2.1.6). Catalysed by acetolactate synthase I/II/III large subunit: Metvu_0923, Metvu_1395; acetolactate synthase I/III small subunit: Metvu_1653.
  Pyruvate => Acetyl-CoA. 2 Reduced ferredoxin + Acetyl-CoA + CO2 + 2 H+ <=> 2 Oxidized ferredoxin + Pyruvate + CoA (R01196, EC 1.2.7.1, 1.2.7.11). Catalysed by pyruvate ferredoxin oxidoreductase alpha subunit: Metvu_1159; pyruvate ferredoxin oxidoreductase beta subunit: Metvu_1160; pyruvate ferredoxin oxidoreductase delta subunit: Metvu_1158; pyruvate ferredoxin oxidoreductase gamma subunit: Metvu_1157; 2-oxoglutarate/2-oxoacid ferredoxin oxidoreductase subunit alpha: Metvu_0694; 2-oxoglutarate/2-oxoacid ferredoxin oxidoreductase subunit beta: Metvu_1237.
